# Cell cycle organisation > DNA replication > initiation > GINS DNA replication fork maintenance complex > component PSF3

Organism: Digitaria exilis
Source: MapMan bin assignment (PLAZA 5.0)

Genes assigned to this bin (4):
- Dexi9B01G0043860
- Dexi6B01G0008640
- Dexi6A01G0009800
- Dexi9A01G0044600

Identifier: 13.2.2.5.3
Parent bin: Cell cycle organisation > DNA replication > initiation > GINS DNA replication fork maintenance complex
